N(7)-methylguanine-tRNA biosynthesis in Pseudomonas mosselii

Class: tRNA modification. Proteins placed by automatic annotation (unreviewed entries).

Member: tRNA (guanine(46)-N(7))-methyltransferase (EC 2.1.1.33). Genes: trmB (FEM01_16060, A0A5R8YYK0)
  guanosine(46) in tRNA + S-adenosyl-L-methionine = N(7)-methylguanosine(46) in tRNA + S-adenosyl-L-homocysteine [RHEA:42708]
